Aromatic amino acid biosynthesis in Boudabousia tangfeifanii VUL4 3

Genome GCF_001856685.1 (Actinomycetota); 15 of 23 orthologous groups present.

- AroG2, 3-deoxy-D-arabino-heptulosonate 7-phosphate (DAHP) synthase (COG3200; EC 2.5.1.54): BK816_RS04775 (WP_236842295.1, 448 aa)
  D-erythrose 4-phosphate + phosphoenolpyruvate + H2O = 7-phospho-2-dehydro-3-deoxy-D-arabino-heptonate + phosphate
- AroB, 3-dehydroquinate synthetase (COG0337; EC 4.2.3.4): BK816_RS04315 (WP_071164081.1, 534 aa)
  7-phospho-2-dehydro-3-deoxy-D-arabino-heptonate = 3-dehydroquinate + phosphate
- AroD, 3-dehydroquinate dehydratase (COG0710; EC 4.2.1.10): BK816_RS01300 (WP_156981965.1, 271 aa)
  3-dehydroquinate = 3-dehydroshikimate + H2O
- AroE, Shikimate 5-dehydrogenase (COG0169; EC 1.1.1.25): BK816_RS04300 (WP_071164078.1, 277 aa)
  shikimate + NADP(+) = 3-dehydroshikimate + NADPH + H(+)
- AroK, Shikimate kinase (COG0703; EC 2.7.1.71): BK816_RS04315 (WP_071164081.1, 534 aa)
  shikimate + ATP = 3-phosphoshikimate + ADP + H(+)
- AroA, 5-enolpyruvylshikimate-3-phosphate synthase (COG0128; EC 2.5.1.19): BK816_RS03530 (WP_170299658.1, 460 aa)
  3-phosphoshikimate + phosphoenolpyruvate = 5-O-(1-carboxyvinyl)-3-phosphoshikimate + phosphate
- AroC, Chorismate synthase (COG0082; EC 4.2.3.5): BK816_RS04310 (WP_071164080.1, 401 aa)
  5-O-(1-carboxyvinyl)-3-phosphoshikimate = chorismate + phosphate
- PheA, Chorismate mutase (COG1605; EC 5.4.99.5): BK816_RS03170 (WP_071163881.1, 94 aa)
  chorismate = prephenate
- PheA2, Prephenate dehydratase (COG0077; EC 4.2.1.51): BK816_RS00710 (WP_071163463.1, 343 aa)
  prephenate + H(+) = 3-phenylpyruvate + CO2 + H2O
- TyrA, Prephenate dehydrogenase (COG0287; EC 1.3.1.12): BK816_RS04490 (WP_071164930.1, 368 aa)
  prephenate + NAD(+) = 3-(4-hydroxyphenyl)pyruvate + CO2 + NADH
- TrpE, Anthranilate/para-aminobenzoate synthases component I (COG0147): BK816_RS08420 (WP_071164761.1, 626 aa)
- PabA, Anthranilate/para-aminobenzoate synthase component II (glutamine amidotransferase) (COG0512): BK816_RS08425 (WP_071164762.1, 206 aa)
- TrpD, Anthranilate phosphoribosyltransferase glycosyltransferase domain (COG0547; EC 2.4.2.18): BK816_RS08430 (WP_083379188.1, 359 aa)
  N-(5-phospho-beta-D-ribosyl)anthranilate + diphosphate = 5-phospho-alpha-D-ribose 1-diphosphate + anthranilate
- TrpC, Indole-3-glycerol phosphate synthase (COG0134; EC 4.1.1.48): BK816_RS09210 (WP_083379189.1, 847 aa)
  1-(2-carboxyphenylamino)-1-deoxy-D-ribulose 5-phosphate + H(+) = (1S,2R)-1-C-(indol-3-yl)glycerol 3-phosphate + CO2 + H2O
- TrpB, Tryptophan synthase beta chain (COG0133; EC 4.2.1.20): BK816_RS06965 (WP_071164524.1, 402 aa), BK816_RS09210 (WP_083379189.1, 847 aa)
  (1S,2R)-1-C-(indol-3-yl)glycerol 3-phosphate + L-serine = D-glyceraldehyde 3-phosphate + L-tryptophan + H2O
Not found in this genome: AroGA (COG2876), AroG1 (COG0722), AroQ (COG0757), AroK2 (COG1685), AroH (COG4401), TrpF (COG0135), TrpA (COG0159), TrpB2 (COG1350)
